One subsystem of AGORA2 Enterococcus flavescens ERR2221217, a genome-scale metabolic model of Enterococcus flavescens ERR2221217, version 2.01: 6 reactions.

reaction | equation | compartment | EC | gene rule | PMID
Cobinamide adenyltransferase | ATP + Cobinamide + H+ <=> Adenosyl cobinamide + triphosphate(5-) | cytosol | 2.5.1.17 | - | -
Adenosyl cobinamide kinase | Adenosyl cobinamide + ATP => Adenosyl cobinamide phosphate + ADP + H+ | cytosol | 2.7.1.156 | - | -
Adenosyl cobinamide phosphate guanyltransferase | Adenosyl cobinamide phosphate + GTP + H+ => Adenosine-GDP-cobinamide + Diphosphate | cytosol | 2.7.1.156 | - | -
Adenosylcobalamin 5-phosphate synthase | Adenosine-GDP-cobinamide + N1-(alpha-D-ribosyl)-5,6-dimethylbenzimidazole => Adenosylcobalamin + GMP + H+ | cytosol | 3.1.3.73 | - | -
Oxygen Independent coproporphyrinogen-III oxidase | 2 S-Adenosyl-L-methionine + Coproporphyrinogen III => 2 CO2 + 2 5-Deoxyadenosine + 2 L-methionine + Protoporphyrinogen IX | cytosol | 1.3.99.22 | - | -
alpha-ribazole 5-phosphate phosphatase | N1-(5-Phospho-alpha-D-ribosyl)-5,6-dimethylbenzimidazole + H2O => phosphate + N1-(alpha-D-ribosyl)-5,6-dimethylbenzimidazole | cytosol | 3.1.3.- | - | -

Subsystem: Vitamin B12 metabolism